pyrimidine nucleobases salvage I

Organism: Sorghum bicolor
Source: SorghumBicolorCyc table of 20230103 (computationally predicted pathway/genome database)

Identifier: PWY-7183
Synonyms: uracil salvage
Pathway class: Pyrimidine Nucleotide Salvage
Part of: superpathway of pyrimidine nucleobases salvage; superpathway of pyrimidine ribonucleosides salvage
Linked pathways: UMP -> UTP and CTP de novo biosynthesis
Evidence in the reference record: experimental

Summary (from the reference record of this pathway):
General Background The essential ribonucleoside triphosphates (UTP and CTP) can be synthesized either de novo (see superpathway of pyrimidine ribonucleotides de novo biosynthesis) or by utilizing free pyrimidine bases (uracil and cytosine) or their nucleosides (uridine and cytidine) by importing them from the environment. Both free bases and nucleosides can be imported into the cell by specialized transporters [PMID 8982282, 22616996, 22857534]. On the other hand, nucleotides (which are phosphorylated) can not be imported due to their negative charge, and thus can not be salvaged from the environment. Salvage is very important for many types of organisms and cells. Studies with the plant Arabidopsis thaliana showed that uracil salvage is necessary for early development [PMID 19563437] and that uridine salvage plays a crucial role in photoassimilate allocation and partioning [PMID 21828290]. The inability to salvage uracil caused a light-dependent dramatic pale-green to albino phenotype, dwarfism and the inability to produce viable progeny in loss-of-function mutants [PMID 19563437]. In mammals it is generally accepted that only the liver and kidney maintain de novo pyrimidine and purine synthesis, and supply other tissues and organs, including the brain, with pyrimidine nucleosides (mainly uridine) and purine nucleosides and bases for nucleotide synthesis [PMID 11782482, 15772079, 16769123]. Any of the pyrimidine bases and pyrimidine nucleosides can in theory serve as a total source of pyrimidine for ribonucleoside triphosphates biosynthesis (and subsequently for deoxyribonucleoside triphosphates synthesis). It is well documented that yeast prefer to salvage nucleobases, while animals prefer the salvage of nucleosides. About This Pathway The key enzyme in the salvage of the pyrimidine nucleobase uracil is uracil phosphoribosyltransferase (UPRT) (EC 2.4.2.9), which transfers a phosphoribosyl group from 5-phospho-α-D-ribose 1-diphosphate (PRPP) to uracil, generating UMP in a single step. The enzyme is found in archaea, bacteria, lower eukaryotes and plants [PMID 16660311, 216696, 2189783, 8856065, 11773618, 14658380]. This pathway was shown to be the major route for uracil salvage in potato tubers [PMID 12244448]. Mammals lack the enzyme, and thereby are unable to perform the one-step salvage of uracil [PMID 15685165] and are limited to recycling pyrimidine nucleosides via uridine kinases (see pyrimidine ribonucleosides salvage I). Some archaea, bacteria and lower eukaryotes that possess the enzyme cytosine deaminase (EC 3.5.4.1) are also able to salvage exogenously supplied cytosine by converting it to uracil (see pyrimidine nucleobases salvage II).

Reactions in order:
1. 5-phospho-α-D-ribose 1-diphosphate + uracil => diphosphate + UMP (EC 2.4.2.9; URACIL-PRIBOSYLTRANS-RXN)
   enzyme: uracil phosphoribosyltransferase, encoded by Sobic.009G160500, Sobic.008G190400, Sobic.004G000100, Sobic.007G194700, Sobic.007G218600, Sobic.002G257200

Genes (6): Sobic.009G160500, Sobic.008G190400, Sobic.004G000100, Sobic.007G194700, Sobic.007G218600, Sobic.002G257200
